A KEGG organism pathway
Organism: Frateuria edaphi (Prokaryotes > Bacteria > other Gammaproteobacteria > Frateuria)
Derived from the reference map by orthology, which does not show that the pathway is active here.

[Reactions]
* di-trans,poly-cis-Undecaprenyl diphosphate => di-trans,poly-cis-Undecaprenyl phosphate. di-trans,poly-cis-Undecaprenyl diphosphate + H2O <=> di-trans,poly-cis-Undecaprenyl phosphate + Orthophosphate (R05627, EC 3.6.1.27). Catalysed by undecaprenyl-diphosphatase: LQ772_16555.
* UDP-D-galactose + di-trans,poly-cis-Undecaprenyl phosphate => Und-P-Gal. UDP-D-galactose + di-trans,poly-cis-Undecaprenyl phosphate <=> UDP + Und-P-Gal (R12814). Catalysed by lipoteichoic acid polyisoprenyl-phosphate galactosyltransferase: LQ772_13480.
* UDP-N-acetyl-D-glucosamine + di-trans,poly-cis-Undecaprenyl phosphate => N-Acetyl-alpha-D-glucosaminyl-diphospho-ditrans,octacis-undecaprenol. UDP-N-acetyl-D-glucosamine + di-trans,poly-cis-Undecaprenyl phosphate <=> N-Acetyl-alpha-D-glucosaminyl-diphospho-ditrans,octacis-undecaprenol + UMP (R12859, EC 2.7.8.33). Catalysed by UDP-GlcNAc:undecaprenyl-phosphate/decaprenyl-phosphate GlcNAc-1-phosphate transferase: LQ772_01835.

Name of this pathway: Teichoic acid biosynthesis - Frateuria edaphi
KEGG pathway fed00552
Class: Metabolism > Glycan biosynthesis and metabolism
